A KEGG organism pathway
Organism: Yoonia vestfoldensis (Prokaryotes > Bacteria > Alphaproteobacteria > Yoonia)
Genes are placed on KEGG's reference pathway by orthology. The organism may not use every step.

Reaction sequence 1:
Step 1: Uracil <=> 5,6-Dihydrouracil. 5,6-Dihydrouracil + NAD+ <=> Uracil + NADH + H+ (R00977, EC 1.3.1.1). Catalysed by dihydropyrimidine dehydrogenase (NAD+) subunit PreT: gltD (LOKVESSMR4R_03346); dihydropyrimidine dehydrogenase (NAD+) subunit PreA: preA (LOKVESSMR4R_03345).
Step 2: 5,6-Dihydrouracil <=> 3-Ureidopropionate. 5,6-Dihydrouracil + H2O <=> 3-Ureidopropionate (R02269, EC 3.5.2.2). Catalysed by dihydropyrimidinase: dht (LOKVESSMR4R_03340).
Step 3: 3-Ureidopropionate <=> beta-Alanine. 3-Ureidopropionate + H2O <=> beta-Alanine + CO2 + Ammonia (R00905, EC 3.5.1.6). Catalysed by beta-ureidopropionase / N-carbamoyl-L-amino-acid hydrolase: amaB (LOKVESSMR4R_03342).
Step 4: New starting compound: Thymine => (R)-5,6-Dihydrothymine. (R)-5,6-Dihydrothymine + NAD+ <=> Thymine + NADH + H+ (R11026, EC 1.3.1.1). Catalysed by dihydropyrimidine dehydrogenase (NAD+) subunit PreT: gltD; dihydropyrimidine dehydrogenase (NAD+) subunit PreA: preA.
Step 5: (R)-5,6-Dihydrothymine => (R)-3-Ureidoisobutyrate. (R)-5,6-Dihydrothymine + H2O <=> (R)-3-Ureidoisobutyrate (R03055, EC 3.5.2.2). Catalysed by dihydropyrimidinase: dht.
Step 6: (R)-3-Ureidoisobutyrate => (R)-3-Amino-2-methylpropanoate. (R)-3-Ureidoisobutyrate + H2O <=> (R)-3-Amino-2-methylpropanoate + CO2 + Ammonia (R04666, EC 3.5.1.6). Catalysed by beta-ureidopropionase / N-carbamoyl-L-amino-acid hydrolase: amaB.

Further reactions:
  Propenoyl-CoA <=> 3-Hydroxypropionyl-CoA. 3-Hydroxypropionyl-CoA <=> Propenoyl-CoA + H2O (R03045, EC 4.2.1.17). Catalysed by 3-hydroxyacyl-CoA dehydrogenase / enoyl-CoA hydratase / 3-hydroxybutyryl-CoA epimerase: fadJ (LOKVESSMR4R_00508).
  3-Oxopropanoate => Acetyl-CoA. 3-Oxopropanoate + CoA + NAD+ <=> Acetyl-CoA + CO2 + NADH + H+ (R00705, EC 1.2.1.18, 1.2.1.27). Catalysed by malonate-semialdehyde dehydrogenase (acetylating) / methylmalonate-semialdehyde dehydrogenase: bauC (LOKVESSMR4R_01216).
  3-Oxopropanoate => Acetyl-CoA. 3-Oxopropanoate + CoA + NADP+ <=> Acetyl-CoA + CO2 + NADPH + H+ (R00706, EC 1.2.1.18). Catalysed by malonate-semialdehyde dehydrogenase (acetylating) / methylmalonate-semialdehyde dehydrogenase: bauC.
  beta-Alanine => Pantothenate. ATP + (R)-Pantoate + beta-Alanine <=> AMP + Diphosphate + Pantothenate (R02473, EC 6.3.2.1). Catalysed by pantoate--beta-alanine ligase: panC (LOKVESSMR4R_00063).
  Malonyl-CoA => Acetyl-CoA. Malonyl-CoA <=> Acetyl-CoA + CO2 (R00233, EC 4.1.1.9). Catalysed by malonyl-CoA decarboxylase: LOKVESSMR4R_00789.
  3-Aminopropanal => beta-Alanine. 3-Aminopropanal + NAD+ + H2O <=> beta-Alanine + NADH + H+ (R00904, EC 1.2.1.3). Catalysed by aldehyde dehydrogenase (NAD+): aldA (LOKVESSMR4R_00351), puuC (LOKVESSMR4R_03658), ald (LOKVESSMR4R_03772).
  4-Aminobutyraldehyde => 4-Aminobutanoate. 4-Aminobutyraldehyde + NAD+ + H2O <=> 4-Aminobutanoate + NADH + H+ (R02549, EC 1.2.1.3). Catalysed by aldehyde dehydrogenase (NAD+): aldA, puuC, ald.

Name of this pathway: beta-Alanine metabolism - Yoonia vestfoldensis
KEGG pathway lvs00410
Class: Metabolism > Metabolism of other amino acids

Modules complete in this genome:
  Pyrimidine degradation, uracil => beta-alanine, thymine => 3-aminoisobutanoate (M00046)
